Clusters of the STRING functional association network
Organism: Oryza nivara

Mixed, incl. mRNA cleavage and polyadenylation specificity factor complex, and Fip1 motif: A0A0E0FI43, A0A0E0FLD4, A0A0E0FNC8, A0A0E0FYT9, A0A0E0G8C0, A0A0E0GD41, A0A0E0GFM7, A0A0E0GJQ4, A0A0E0GLF0, A0A0E0GLZ3, A0A0E0GT38, A0A0E0GWN6, A0A0E0HHL7, A0A0E0I320, A0A0E0IPV2, A0A0E0J784
mRNA cleavage and polyadenylation specificity factor complex, and COMPASS component Swd2/WDR82: A0A0E0FI43, A0A0E0FYT9, A0A0E0G8C0, A0A0E0GD41, A0A0E0GFM7, A0A0E0GLF0, A0A0E0GWN6, A0A0E0HHL7, A0A0E0I320, A0A0E0J784
mRNA cleavage and polyadenylation specificity factor complex, and COMPASS component Swd2/WDR82: A0A0E0FYT9, A0A0E0GD41, A0A0E0GFM7, A0A0E0HHL7, A0A0E0J784
Mixed, incl. Cellular response to carbon dioxide, and Serine/threonine-protein kinase Atg1-like: A0A0E0GQ74, A0A0E0HGN1, A0A0E0HWM8, A0A0E0IZP2, A0A0E0JC82
Mixed, incl. Fip1 motif, and mRNA 3-end processing by stem-loop binding and cleavage: A0A0E0FNC8, A0A0E0GJQ4, A0A0E0GLZ3, A0A0E0GT38, A0A0E0IPV2
Processing of Intronless Pre-mRNAs: A0A0E0FRM6, A0A0E0G813, A0A0E0G9D0, A0A0E0GFR6, A0A0E0GMY5, A0A0E0GTY1, A0A0E0HKD1, A0A0E0HNI2, A0A0E0HUV0, A0A0E0HUV1, A0A0E0I635, A0A0E0I7Y7, A0A0E0IY82, A0A0E0IYU5
Symplekin C-terminal, and Pcf11, CID domain: A0A0E0FRM6, A0A0E0GMY5, A0A0E0HKD1, A0A0E0I635, A0A0E0I7Y7
Antisense RNA metabolic process, and Cleavage stimulation factor subunit 2, hinge domain: A0A0E0G813, A0A0E0GTY1, A0A0E0HNI2, A0A0E0HUV0, A0A0E0IYU5
Mixed, incl. Catabolite repression, and Negative regulation of meiotic nuclear division: A0A0E0G8M9, A0A0E0GGN6, A0A0E0H1K6, A0A0E0IYU4, A0A0E0J759, A0A0E0J7D5
O-linked glycosylation, and Protein of unknown function DUF6598: A0A0E0GQ81, A0A0E0HXI3, A0A0E0I0X5, A0A0E0J2Q0, A0A0E0J8L0
Mixed, incl. Glycoside hydrolase family 17, plant, and SWIB domain: A0A0E0FGJ0, A0A0E0FIS3, A0A0E0FUI2, A0A0E0FVZ5, A0A0E0FYL7, A0A0E0FYL9, A0A0E0FYM0, A0A0E0FYM7, A0A0E0FYP6, A0A0E0FYP8, A0A0E0FYR1, A0A0E0G0L1, A0A0E0G381, A0A0E0G5X1, A0A0E0GFX8, A0A0E0GHF3, A0A0E0GJG7, A0A0E0GJN7, A0A0E0GMB4, A0A0E0GQB5, A0A0E0GR91, A0A0E0GT04, A0A0E0GTW9, A0A0E0GU44, A0A0E0GU70, A0A0E0GUC7, A0A0E0GUT1, A0A0E0GWL0, A0A0E0GX44, A0A0E0GZS1, A0A0E0H0G7, A0A0E0H269, A0A0E0H2I3, A0A0E0H4Z7, A0A0E0H747, A0A0E0H9A0, A0A0E0HDN0, A0A0E0HF67, A0A0E0HGC2, A0A0E0HKE1, A0A0E0HQI9, A0A0E0HRX5, A0A0E0I6X8, A0A0E0I701, A0A0E0I8X5, A0A0E0IAA8, A0A0E0IE09, A0A0E0IGH8, A0A0E0IH87, A0A0E0IMQ9, A0A0E0ISE5, A0A0E0ITC1, A0A0E0ITV8, A0A0E0IX60, A0A0E0IZ38, A0A0E0J493, A0A0E0J7G0, A0A0E0JAL3, A0A0E0JAW0
Glycoside hydrolase family 17, plant, and SWIB domain: A0A0E0FIS3, A0A0E0FUI2, A0A0E0FVZ5, A0A0E0FYL7, A0A0E0FYL9, A0A0E0FYM0, A0A0E0FYM7, A0A0E0FYP6, A0A0E0FYP8, A0A0E0FYR1, A0A0E0G0L1, A0A0E0G381, A0A0E0G5X1, A0A0E0GFX8, A0A0E0GJG7, A0A0E0GMB4, A0A0E0GR91, A0A0E0GT04, A0A0E0GTW9, A0A0E0GU44, A0A0E0GU70, A0A0E0GUC7, A0A0E0GUT1, A0A0E0GWL0, A0A0E0GX44, A0A0E0GZS1, A0A0E0H0G7, A0A0E0H269, A0A0E0H4Z7, A0A0E0H747, A0A0E0H9A0, A0A0E0HDN0, A0A0E0HF67, A0A0E0HGC2, A0A0E0HKE1, A0A0E0HQI9, A0A0E0HRX5, A0A0E0I701, A0A0E0I8X5, A0A0E0IAA8, A0A0E0IE09, A0A0E0IGH8, A0A0E0IH87, A0A0E0IMQ9, A0A0E0ISE5, A0A0E0ITC1, A0A0E0ITV8, A0A0E0IX60, A0A0E0IZ38, A0A0E0J493, A0A0E0J7G0, A0A0E0JAL3, A0A0E0JAW0
Glycoside hydrolase family 17, plant, and SWIB domain: A0A0E0FUI2, A0A0E0FVZ5, A0A0E0FYL7, A0A0E0FYL9, A0A0E0FYM0, A0A0E0FYM7, A0A0E0FYP6, A0A0E0FYP8, A0A0E0FYR1, A0A0E0G0L1, A0A0E0G381, A0A0E0G5X1, A0A0E0GFX8, A0A0E0GJG7, A0A0E0GMB4, A0A0E0GR91, A0A0E0GT04, A0A0E0GTW9, A0A0E0GU44, A0A0E0GU70, A0A0E0GUC7, A0A0E0GUT1, A0A0E0GX44, A0A0E0GZS1, A0A0E0H0G7, A0A0E0H269, A0A0E0H4Z7, A0A0E0H747, A0A0E0H9A0, A0A0E0HDN0, A0A0E0HF67, A0A0E0HGC2, A0A0E0HKE1, A0A0E0HQI9, A0A0E0HRX5, A0A0E0I701, A0A0E0I8X5, A0A0E0IAA8, A0A0E0IE09, A0A0E0IGH8, A0A0E0IH87, A0A0E0IMQ9, A0A0E0ITC1, A0A0E0IZ38, A0A0E0J493, A0A0E0J7G0, A0A0E0JAL3, A0A0E0JAW0
SWIB domain, and Glucan endo-1,3-beta-D-glucosidase activity: A0A0E0FUI2, A0A0E0FVZ5, A0A0E0FYL7, A0A0E0FYL9, A0A0E0FYM0, A0A0E0FYM7, A0A0E0FYP6, A0A0E0FYP8, A0A0E0G0L1, A0A0E0G381, A0A0E0GFX8, A0A0E0GJG7, A0A0E0GMB4, A0A0E0GR91, A0A0E0GT04, A0A0E0GTW9, A0A0E0GU44, A0A0E0GU70, A0A0E0GUC7, A0A0E0GUT1, A0A0E0GX44, A0A0E0GZS1, A0A0E0H269, A0A0E0H4Z7, A0A0E0H747, A0A0E0H9A0, A0A0E0HDN0, A0A0E0HF67, A0A0E0HGC2, A0A0E0HQI9, A0A0E0HRX5, A0A0E0I701, A0A0E0I8X5, A0A0E0IAA8, A0A0E0IE09, A0A0E0IGH8, A0A0E0IH87, A0A0E0IMQ9, A0A0E0ITC1, A0A0E0IZ38, A0A0E0J7G0, A0A0E0JAL3, A0A0E0JAW0
Mixed, incl. SWIB domain, and SMARCC, C-terminal: A0A0E0FUI2, A0A0E0FVZ5, A0A0E0FYL9, A0A0E0FYM0, A0A0E0FYP6, A0A0E0G0L1, A0A0E0G381, A0A0E0GFX8, A0A0E0GJG7, A0A0E0GMB4, A0A0E0GR91, A0A0E0GT04, A0A0E0GTW9, A0A0E0GU44, A0A0E0GU70, A0A0E0GUC7, A0A0E0GUT1, A0A0E0GX44, A0A0E0GZS1, A0A0E0H269, A0A0E0H4Z7, A0A0E0H747, A0A0E0H9A0, A0A0E0HDN0, A0A0E0HGC2, A0A0E0HQI9, A0A0E0HRX5, A0A0E0I701, A0A0E0I8X5, A0A0E0IAA8, A0A0E0IE09, A0A0E0IGH8, A0A0E0IH87, A0A0E0IMQ9, A0A0E0ITC1, A0A0E0IZ38, A0A0E0J7G0, A0A0E0JAW0
Mixed, incl. SWIB domain, and SMARCC, C-terminal: A0A0E0FUI2, A0A0E0FVZ5, A0A0E0FYM0, A0A0E0FYP6, A0A0E0G0L1, A0A0E0G381, A0A0E0GFX8, A0A0E0GJG7, A0A0E0GMB4, A0A0E0GR91, A0A0E0GT04, A0A0E0GTW9, A0A0E0GU44, A0A0E0GUC7, A0A0E0GUT1, A0A0E0GX44, A0A0E0GZS1, A0A0E0H269, A0A0E0H4Z7, A0A0E0H747, A0A0E0H9A0, A0A0E0HQI9, A0A0E0HRX5, A0A0E0I701, A0A0E0I8X5, A0A0E0IAA8, A0A0E0IE09, A0A0E0IGH8, A0A0E0IMQ9, A0A0E0ITC1, A0A0E0IZ38, A0A0E0J7G0, A0A0E0JAW0
Mixed, incl. SWIB domain, and SMARCC, C-terminal: A0A0E0FVZ5, A0A0E0FYM0, A0A0E0FYP6, A0A0E0G381, A0A0E0GFX8, A0A0E0GJG7, A0A0E0GMB4, A0A0E0GT04, A0A0E0GTW9, A0A0E0GU44, A0A0E0GUC7, A0A0E0GX44, A0A0E0GZS1, A0A0E0H269, A0A0E0H4Z7, A0A0E0H747, A0A0E0H9A0, A0A0E0HQI9, A0A0E0I701, A0A0E0I8X5, A0A0E0IAA8, A0A0E0IE09, A0A0E0IMQ9, A0A0E0ITC1, A0A0E0IZ38, A0A0E0J7G0, A0A0E0JAW0
Mixed, incl. SMARCC, C-terminal, and SWIB domain: A0A0E0FYM0, A0A0E0FYP6, A0A0E0G381, A0A0E0GFX8, A0A0E0GJG7, A0A0E0GMB4, A0A0E0GT04, A0A0E0GTW9, A0A0E0GX44, A0A0E0GZS1, A0A0E0H269, A0A0E0H4Z7, A0A0E0H747, A0A0E0H9A0, A0A0E0HQI9, A0A0E0I701, A0A0E0I8X5, A0A0E0IE09, A0A0E0IMQ9, A0A0E0ITC1, A0A0E0IZ38, A0A0E0J7G0
SWI/SNF complex, and Regulation of heterochromatin assembly by small RNA: A0A0E0G381, A0A0E0GFX8, A0A0E0GJG7, A0A0E0GMB4, A0A0E0GTW9, A0A0E0GZS1, A0A0E0H269, A0A0E0H4Z7, A0A0E0H9A0, A0A0E0HQI9, A0A0E0I8X5, A0A0E0IMQ9, A0A0E0ITC1, A0A0E0IZ38, A0A0E0J7G0
SWI/SNF complex, and Snf2, ATP coupling domain: A0A0E0G381, A0A0E0GTW9, A0A0E0GZS1, A0A0E0H269, A0A0E0H9A0, A0A0E0HQI9, A0A0E0IMQ9, A0A0E0ITC1, A0A0E0IZ38, A0A0E0J7G0
SWI/SNF complex: A0A0E0G381, A0A0E0GTW9, A0A0E0GZS1, A0A0E0HQI9, A0A0E0J7G0
Mixed, incl. Kinase associated domain 1, and STE20-related kinase adapter protein alpha/beta-like: A0A0E0FKE5, A0A0E0GZK9, A0A0E0H6W9, A0A0E0HR52, A0A0E0J4A5
Mixed, incl. WD repeat-containing protein WDR44/Dgr2, and Transcriptional corepressor LEUNIG-like: A0A0E0FJ31, A0A0E0FY15, A0A0E0G3J0, A0A0E0G512, A0A0E0GA87, A0A0E0GER0, A0A0E0GMY6, A0A0E0GPE4, A0A0E0GQF1, A0A0E0GQN8, A0A0E0H0M0, A0A0E0H321, A0A0E0H4I8, A0A0E0HT51, A0A0E0IK20, A0A0E0IZ77, A0A0E0JBW4
Mixed, incl. Protein JINGUBANG-like, and Transcriptional corepressor LEUNIG-like: A0A0E0FJ31, A0A0E0FY15, A0A0E0G512, A0A0E0GER0, A0A0E0GMY6, A0A0E0GQF1, A0A0E0GQN8, A0A0E0H0M0, A0A0E0H321, A0A0E0H4I8, A0A0E0IK20, A0A0E0JBW4
Protein JINGUBANG-like, and WD repeat-containing protein WDR44/Dgr2: A0A0E0FJ31, A0A0E0FY15, A0A0E0G512, A0A0E0GQF1, A0A0E0H4I8, A0A0E0IK20
